Organism: Zea mays
Source: MapMan bin assignment (MapMan store resource 537)

Subgroup 1 (13):
LOC103650943, LOC103636073, LOC103653328, LOC103629934, LOC103643294, LOC103653169, LOC103633486, LOC103632727, Zm00001d031735, LOC103646184, LOC103628939, LOC100193462, LOC100501222

Biosynthesis scaffold protein (3):
LOC100381815, LOC100216573, Zm00001d032757

Subgroup 3 (1):
LOC100279320

Phosphoinositide effector (4):
LOC100191938 LOC100273295 LOC100283627 Zm00001d045858

Phosphoinositide effector (3):
LOC100283417, LOC100285117, LOC103646716

MapMan bin: Multi-process regulation > phosphatidylinositol and inositol phosphate system > phosphatidylinositol 3,5-bisphosphate signalling
Identifier: 27.6.3
Parent bin: Multi-process regulation > phosphatidylinositol and inositol phosphate system
Child terms with annotated genes: Multi-process regulation > phosphatidylinositol and inositol phosphate system > phosphatidylinositol 3,5-bisphosphate signalling > phosphatidylinositol 3-phosphate 5-kinase (FAB1) (13); Multi-process regulation > phosphatidylinositol and inositol phosphate system > phosphatidylinositol 3,5-bisphosphate signalling > phosphatidylinositol 3,5-bisphosphate biosynthesis scaffold protein (VAC14) (3); Multi-process regulation > phosphatidylinositol and inositol phosphate system > phosphatidylinositol 3,5-bisphosphate signalling > phosphatidylinositol 3,5-bisphosphate 5-phosphatase (SAC1) (1); Multi-process regulation > phosphatidylinositol and inositol phosphate system > phosphatidylinositol 3,5-bisphosphate signalling > phosphoinositide signalling effector (PCaP) (4); Multi-process regulation > phosphatidylinositol and inositol phosphate system > phosphatidylinositol 3,5-bisphosphate signalling > phosphoinositide signalling effector (ROF) (3)
